# RNA biosynthesis > organelle machinery > RNA polymerase activities > plastid-encoded RNA polymerase (PEP) complex > regulatory co-factor components > component TAC13

Organism: Helianthus annuus
Source: MapMan bin assignment (PLAZA 5.0)

Genes assigned to this bin (1):
- HanXRQChr10g0300011

Identifier: 15.6.1.2.3.4
Parent bin: RNA biosynthesis > organelle machinery > RNA polymerase activities > plastid-encoded RNA polymerase (PEP) complex > regulatory co-factor components
